AGORA2 Lactobacillus casei ERR2221304: genome-scale metabolic model of Lactobacillus casei ERR2221304 (version 2.01)
AGORA2 reconstructs the metabolism of human-associated microbes: drafts from KBase/ModelSEED refined with the DEMETER pipeline (Heinken et al. 2023, PMID 36658342).

The model has 1058 reactions, 952 metabolites and 635 genes. Metabolites by compartment: cytoplasm 808, extracellular 144.
Reactions are grouped by the subsystem they have in other AGORA2 strains.

Subsystems (reactions, genes):
- Exchange/demand reaction: 159, 112
- Transport, extracellular: 154, 135
- Glycerophospholipid metabolism: 111, 17
- Fatty acid synthesis: 77, 4
- Nucleotide interconversion: 52, 26
- Cell wall biosynthesis: 48, 25
- Glycolysis/gluconeogenesis: 31, 35
- Pyrimidine synthesis: 23, 14
- Pentose phosphate pathway: 21, 22
- Ubiquinone and other terpenoid-quinone biosynthesis: 18, 1
- Pyruvate metabolism: 18, 25
- Peptide metabolism: 18, 2
- Starch and sucrose metabolism: 18, 16
- Valine, leucine, and isoleucine metabolism: 17, 9
- Methionine and cysteine metabolism: 13, 11
- Folate metabolism: 13, 6
- Glycine, serine, alanine, and threonine metabolism: 13, 11
- Purine synthesis: 11, 13
- Histidine metabolism: 11, 14
- Vitamin B12 metabolism: 10, 1
- Aminosugar metabolism: 10, 10
- Galactose metabolism: 10, 9
- Arginine and proline metabolism: 9, 7
- Fatty acid oxidation: 9, 5
- Thiamine metabolism: 9, 7
- Phenylalanine metabolism: 9, 6
- Citric acid cycle: 9, 7
- NAD metabolism: 9, 7
- Purine catabolism: 8, 7
- CoA synthesis: 8, 6
- Alanine and aspartate metabolism: 8, 7
- Tryptophan metabolism: 7, 7
- Lysine metabolism: 7, 5
- Fructose and mannose metabolism: 7, 18
- Plant polysaccharide degradation: 7, 13
- Terpenoid backbone biosynthesis: 6, 4
- Pyrimidine catabolism: 6, 4
- Heme synthesis: 6, 1
- Glyoxylate and dicarboxylate metabolism: 6, 4
- Vitamin B6 metabolism: 5, 3
- Cholesterol metabolism: 5, 5
- Squalene and cholesterol synthesis: 5, 5
- Glutamate metabolism: 5, 5
- Urea cycle: 4, 4
- Nucleotide salvage pathway: 4, 4
- Glutathione metabolism: 4, 3
- Respiration: 4, 13
- Vitamin B2 metabolism: 4, 4
- Butanoate metabolism: 3, 3
- Tetrahydrobiopterin metabolism: 3, 1
- Inositol phosphate metabolism: 3, 1
- Propanoate metabolism: 3, 4
- Aminobenzoate degradation: 2, 0
- Pentose and glucuronate interconversions: 2, 1
- tRNA Charging: 2, 1
- ROS detoxification: 2, 3
- Benzoate degradation: 1, 1
- Biotin metabolism: 1, 2
- Lipopolysaccharide biosynthesis: 1, 1
- Miscellaneous: 1, 1
- Unassigned: 1, 3
- Oxidative phosphorylation: 1, 2
- Lipoate metabolism: 1, 1
- Nucleotide sugar metabolism: 1, 1
- Others: 1, 1
- Sulfur metabolism: 1, 2
- Tyrosine metabolism: 1, 5
- Reactions with no subsystem: 1, 0